Glycine, serine, alanine, and threonine metabolism in Leptospira broomii serovar Hurstbridge str 5399
Subsystem of EMBL GEMs Leptospira broomii serovar Hurstbridge str 5399, a genome-scale metabolic model of Leptospira broomii serovar Hurstbridge str 5399. It holds 3 reactions and 2 genes.
The model file names no subsystems; reactions are grouped by the subsystem or pathway that their identifiers have in BiGG, VMH, KEGG or MetaCyc, so a group may be only a fragment of its pathway.

1. HSDx, EC 1.1.1.3
   L-Homoserine + NAD+ ⇌ L-Aspartate 4-semialdehyde + H+ + NADH  (cytosol)
   Genes: WP_010571768.1

2. L-allo-Threonine Aldolase, EC 4.1.2.5
   L-Allo-threonine → Acetaldehyde + Glycine  (cytosol)
   Genes: WP_010570581.1

3. Threonine aldolase, EC 4.1.2.5
   L-Threonine → Acetaldehyde + Glycine  (cytosol)
   Genes: WP_010570581.1